Organism: Arabidopsis thaliana
Source: MapMan bin assignment (PLAZA 5.0)

Genes assigned to this bin (1):
- AT5G51300 (splicing factor-like protein)

MapMan bin: RNA processing > pre-mRNA splicing > U2-type-intron-specific major spliceosome > U2 small nuclear ribonucleoprotein particle (snRNP) > pre-mRNA splicing factor (SF1)
Identifier: 16.2.1.2.9
Parent bin: RNA processing > pre-mRNA splicing > U2-type-intron-specific major spliceosome > U2 small nuclear ribonucleoprotein particle (snRNP)
